TCA cycle in Thiothrix flexilis DSM 14609
Subsystem of EMBL GEMs Thiothrix flexilis DSM 14609, a genome-scale metabolic model of Thiothrix flexilis DSM 14609. It holds 3 reactions and 3 genes.
The model file names no subsystems; reactions are grouped by the subsystem or pathway that their identifiers have in BiGG, VMH, KEGG or MetaCyc, so a group may be only a fragment of its pathway.

- ATP + Bicarbonate + Pyruvate => ADP + H+ + Oxaloacetate + Phosphate in the cytosol. Pyruvate carboxylase (EC 6.4.1.1), encoded by WP_020558712.1.
- NAD+ + Dihydrolipoamide => H+ + NADH + Lipoamide in the cytosol. Pyruvate dehydrogenase (dihydrolipoamide dehydrogenase) reversible (EC 1.8.1.4), encoded by WP_020559197.1.
- 2-Oxoglutarate + H+ + Lipoamide <=> CO2 + S Succinyldihydrolipoamide in the cytosol. Oxoglutarate dehydrogenase (lipoamide) (EC 1.2.4.2), encoded by WP_020559738.1.

Genes: WP_020559738.1, WP_020558712.1, WP_020559197.1